DTDP-L-rhamnose biosynthesis in Liquorilactobacillus uvarum DSM 19971

Class: Carbohydrate biosynthesis. Proteins placed by automatic annotation (unreviewed entries).

Other members. Genes: FD20_GL002377 (A0A0R1PSG0), FD20_GL000215 (A0A0R1PYF4)
